DTDP-L-rhamnose biosynthesis in Sphingobacterium alimentarium

Class: Carbohydrate biosynthesis. Proteins placed by automatic annotation (unreviewed entries).

Member: dTDP-4-dehydrorhamnose 3,5-epimerase (EC 5.1.3.13). Genes: EDC17_103331 (A0A4R3VUW9), EDC17_103219 (A0A4R3VW06)
  dTDP-4-dehydro-6-deoxy-alpha-D-glucose = dTDP-4-dehydro-beta-L-rhamnose [RHEA:16969]
Member: dTDP-4-dehydrorhamnose reductase (EC 1.1.1.133). Genes: EDC17_103220 (A0A4R3VUZ7), EDC17_103332 (A0A4R3VWX9), EDC17_1002110 (A0A4R3VZT7)
  dTDP-beta-L-rhamnose + NADP(+) = dTDP-4-dehydro-beta-L-rhamnose + NADPH + H(+) [RHEA:21796]
